RNA degradation - Caldicellulosiruptor acetigenus 6A
KEGG pathway clc03018
Organism: Caldicellulosiruptor acetigenus 6A (Prokaryotes > Bacteria > other Bacillota > Caldicellulosiruptor)
Derived from the reference map by orthology, which does not show that the pathway is active here.
Class: Genetic Information Processing > Folding, sorting and degradation

The correct processing, quality control and turnover of cellular RNA molecules are critical to many aspects in the expression of genetic information. In eukaryotes, two major pathways of mRNA decay exist and both pathways are initiated by poly(A) shortening of the mRNA. In the 5' to 3' pathway, this is followed by decapping which then permits the 5' to 3' exonucleolytic degradation of transcripts. In the 3' to 5' pathway, the exosome, a large multisubunit complex, plays a key role. The exosome exists in archaeal cells, too. In bacteria, endoribonuclease E, a key enzyme involved in RNA decay and processing, organizes a protein complex called degradosome. RNase E or R interacts with the phosphate-dependent exoribonuclease polynucleotide phosphorylase, DEAD-box helicases, and additional factors in the RNA-degrading complex.

Genes
Calla_0774: Enolase [K01689; EC 4.2.1.11]
Calla_0474: Polyribonucleotide nucleotidyltransferase [K00962; EC 2.7.7.8]
Calla_1880: ribonuclease R [K12573; EC 3.1.13.1]
Calla_1016: DEAD/DEAH box helicase domain protein [K03654; EC 5.6.2.4]
Calla_0480: transcription termination factor Rho [K03628]
Calla_0408: 2,3 cyclic-nucleotide 2-phosphodiesterase [K18682; EC 3.1.-.-]
Calla_1771: Ribocuclease J [K12574; EC 3.1.-.-]
Calla_0653: 6-phosphofructokinase [K00850; EC 2.7.1.11]
Calla_0969: Chaperone protein dnaK [K04043]
Calla_2388: Heat shock protein 70 [K04043]
Calla_1919: chaperonin GroEL [K04077; EC 5.6.1.7]
Calla_0871: Protein hfq [K03666]
